Pathway: Nicotinate and nicotinamide metabolism - Trichoderma reesei RUT C-30
KEGG pathway trr00760
Organism: Trichoderma reesei RUT C-30 (Eukaryotes > Fungi > Ascomycetes > Sordariomycetes)
The steps and any description are KEGG's general ones. This genome's genes are matched to them by orthology.
Class: Metabolism > Metabolism of cofactors and vitamins

NAD biosynthesis, aspartate => quinolinate => NAD (module M00115, partly present):
1) L-Aspartate => Iminoaspartate. Reaction R00481 or R07410 or R07407. No gene is listed for this step.
2) Iminoaspartate => Quinolinate. Reaction R04292. No gene is listed for this step.
3) Quinolinate => Nicotinate D-ribonucleotide. Nicotinate D-ribonucleotide + Diphosphate + CO2 <=> Quinolinate + 5-Phospho-alpha-D-ribose 1-diphosphate (R03348, EC 2.4.2.19). Catalysed by nicotinate-nucleotide pyrophosphorylase (carboxylating): M419DRAFT_36906.
4) Nicotinate D-ribonucleotide <=> Deamino-NAD+. ATP + Nicotinate D-ribonucleotide <=> Diphosphate + Deamino-NAD+ (R03005, EC 2.7.7.1, 2.7.7.18). Catalysed by nicotinamide mononucleotide adenylyltransferase: M419DRAFT_46320, M419DRAFT_57709; nicotinamide-nucleotide adenylyltransferase: M419DRAFT_79254.
5) Deamino-NAD+ => NAD+. ATP + Deamino-NAD+ + L-Glutamine + H2O <=> AMP + Diphosphate + NAD+ + L-Glutamate (R00257, EC 6.3.5.1). Catalysed by NAD+ synthase (glutamine-hydrolysing): M419DRAFT_94343.

Further reactions:
- Succinate semialdehyde => Succinate. Succinate semialdehyde + NAD+ + H2O <=> Succinate + NADH + H+ (R00713, EC 1.2.1.16). Catalysed by succinate-semialdehyde dehydrogenase / glutarate-semialdehyde dehydrogenase: M419DRAFT_9786.
- Succinate semialdehyde => Succinate. Succinate semialdehyde + NADP+ + H2O <=> Succinate + NADPH + H+ (R00714, EC 1.2.1.16, 1.2.1.79). Catalysed by succinate-semialdehyde dehydrogenase / glutarate-semialdehyde dehydrogenase: M419DRAFT_9786.
- Nicotinate D-ribonucleotide <=> Nicotinate. Nicotinate D-ribonucleotide + Diphosphate + ADP + Orthophosphate <=> Nicotinate + 5-Phospho-alpha-D-ribose 1-diphosphate + ATP + H2O + H+ (R01724, EC 6.3.4.21). Catalysed by nicotinate phosphoribosyltransferase: M419DRAFT_137808.
- Nicotinate D-ribonucleotide => Nicotinate D-ribonucleoside. Nicotinate D-ribonucleotide + H2O <=> Nicotinate D-ribonucleoside + Orthophosphate (R03346, EC 3.1.3.-). Catalysed by IMP and pyridine-specific 5'-nucleotidase: M419DRAFT_140832; pyrimidine and pyridine-specific 5'-nucleotidase: M419DRAFT_90576.
- Nicotinate D-ribonucleoside => Nicotinate D-ribonucleotide. Nicotinate D-ribonucleotide + ADP <=> Nicotinate D-ribonucleoside + ATP (R03347, EC 2.7.1.173). Catalysed by nicotinamide/nicotinate riboside kinase: M419DRAFT_101887.
- Nicotinate D-ribonucleoside => Nicotinate. Nicotinate D-ribonucleoside + H2O <=> Nicotinate + D-Ribose (R10046, EC 3.2.2.3). Catalysed by uridine nucleosidase: M419DRAFT_96225.
- Deamino-NAD+ => Nicotinate D-ribonucleotide. Deamino-NAD+ + H2O <=> AMP + Nicotinate D-ribonucleotide (R03004, EC 3.6.1.22). Catalysed by NAD+ diphosphatase: M419DRAFT_142149.
- NAD+ => Nicotinamide D-ribonucleotide. NAD+ + H2O <=> AMP + Nicotinamide D-ribonucleotide (R00103, EC 3.6.1.22). Catalysed by NAD+ diphosphatase: M419DRAFT_142149.
- Nicotinamide D-ribonucleotide <=> NAD+. ATP + Nicotinamide D-ribonucleotide <=> Diphosphate + NAD+ (R00137, EC 2.7.7.1, 2.7.7.18). Catalysed by nicotinamide mononucleotide adenylyltransferase: M419DRAFT_46320, M419DRAFT_57709; nicotinamide-nucleotide adenylyltransferase: M419DRAFT_79254.
- NAD+ => NADP+. ATP + NAD+ <=> ADP + NADP+ (R00104, EC 2.7.1.23). Catalysed by NAD+ kinase: M419DRAFT_140390, M419DRAFT_93726.
- NAD+ => Nicotinamide. NAD+ + Histone N6-acetyl-L-lysine + H2O <=> Nicotinamide + Histone-L-lysine + O-Acetyl-ADP-ribose + H+ (R10633, EC 2.3.1.286). Catalysed by NAD-dependent protein deacetylase SIR2: M419DRAFT_101213, M419DRAFT_31691, M419DRAFT_96437; NAD-dependent protein deacetylase/lipoamidase sirtuin 4: M419DRAFT_38017; NAD-dependent protein deacetylase sirtuin 5: M419DRAFT_25614.
- NAD+ => Nicotinamide. NAD+ + Protein N6-acetyl-L-lysine + H2O <=> Nicotinamide + Protein lysine + O-Acetyl-ADP-ribose + H+ (R10634, EC 2.3.1.286). Catalysed by NAD-dependent protein deacetylase SIR2: M419DRAFT_101213, M419DRAFT_31691, M419DRAFT_96437; NAD-dependent protein deacetylase/lipoamidase sirtuin 4: M419DRAFT_38017; NAD-dependent protein deacetylase sirtuin 5: M419DRAFT_25614.
- NAD+ <=> NADP+. NADPH + NAD+ + H+ <=> NADP+ + NADH + H+ (R13176, EC 7.1.1.1). Catalysed by proton-translocating NAD(P)+ transhydrogenase: M419DRAFT_109361.
- Nicotinamide D-ribonucleotide => Nicotinamide-beta-riboside. Nicotinamide D-ribonucleotide + H2O <=> Nicotinamide-beta-riboside + Orthophosphate (R02323, EC 3.1.3.-). Catalysed by IMP and pyridine-specific 5'-nucleotidase: M419DRAFT_140832; pyrimidine and pyridine-specific 5'-nucleotidase: M419DRAFT_90576.
- Nicotinamide-beta-riboside => Nicotinamide. Nicotinamide-beta-riboside + H2O <=> Nicotinamide + D-Ribose (R01273, EC 3.2.2.3). Catalysed by uridine nucleosidase: M419DRAFT_96225.
- Nicotinamide-beta-riboside => Nicotinamide D-ribonucleotide. ATP + Nicotinamide-beta-riboside <=> ADP + Nicotinamide D-ribonucleotide (R02324, EC 2.7.1.22). Catalysed by nicotinamide/nicotinate riboside kinase: M419DRAFT_101887.

Compounds on the reference map, across all species:
NAD+; NADP+; Pyruvate; Succinate; L-Aspartate; Glycerone phosphate; Fumarate; Nicotinamide; Propanoate; Succinate semialdehyde; Nicotinate; 4-Aminobutanoate; Nicotinamide D-ribonucleotide; Nicotine; Deamino-NAD+; 2,3-Dimethylmaleate; 6-Hydroxynicotinate; (S)-6-Hydroxynicotine; 2,5-Dihydroxypyridine; Nicotinate D-ribonucleotide; 6-Hydroxypseudooxynicotine; Maleic acid; Maleamate; Methylitaconate; 1-Methylnicotinamide; 2-Methyleneglutarate; (R)-6-Hydroxynicotine; 2,6-Dihydroxypyridine; Nicotinamide-beta-riboside; 2,3,6-Trihydroxypyridine; (2R,3S)-2,3-Dimethylmalate; Quinolinate; 6-Oxo-1,4,5,6-tetrahydronicotinate; Nicotinurate; Iminoaspartate; Nicotinate D-ribonucleoside; N1-Methyl-2-pyridone-5-carboxamide; N1-Methyl-4-pyridone-5-carboxamide; 1-Methylpyrrolinium; 2,6-Dihydroxynicotinate; 2,6-Dihydroxypseudooxynicotine; 4-Methylaminobutyrate; 2,6-Dihydroxy-N-methylmyosmine; Blue pigment; 2-Formylglutarate; (R)-Nicotine; (S)-2-(Hydroxymethyl)glutarate; N-Formylmaleamic acid; 4-Oxo-1-(3-pyridyl)-1-butanone; 3-Succinoylpyridine; 6-Hydroxy-3-succinoylpyridine; Pseudooxynicotine; 3,3'-Bipyridine-2,2',5,5',6,6'-hexol; 5-(N-Methyl-4,5-dihydro-1H-pyrrol-2-yl)pyridin-2-ol; N-Methylmyosmine

Modules complete in this genome:
- NAD biosynthesis, tryptophan => quinolinate => NAD (M00912)

Related pathways:
- Citrate cycle (TCA cycle); Alanine, aspartate and glutamate metabolism; Tryptophan metabolism; Pyruvate metabolism; C5-Branched dibasic acid metabolism
